Organism: Manihot esculenta
Source: MapMan bin assignment (MapMan store resource 540)

Genes assigned to this bin (2):
- LOC110603515 (AT-rich interactive domain-containing protein 4)
- LOC110611820 (AT-rich interactive domain-containing protein 4)

MapMan bin: Chromatin organisation > nucleosome remodeling > ISWI chromatin remodeling complexes > ISWI-CRA complex > component ARID5
Identifier: 12.4.2.3.2
Parent bin: Chromatin organisation > nucleosome remodeling > ISWI chromatin remodeling complexes > ISWI-CRA complex
